Aminoacyl-tRNA biosynthesis - Companilactobacillus futsaii
KEGG pathway lft00970
Organism: Companilactobacillus futsaii (Prokaryotes > Bacteria > Bacilli > Companilactobacillus)
Derived from the reference map by orthology, which does not show that the pathway is active here.
Class: Genetic Information Processing > Translation

[Reactions]
* L-Asparaginyl-tRNA(Asn) => L-Aspartyl-tRNA(Asn). L-Asparaginyl-tRNA(Asn) + L-Glutamate + Orthophosphate + ADP <=> L-Aspartyl-tRNA(Asn) + L-Glutamine + ATP + H2O (R04212, EC 6.3.5.6). Catalysed by aspartyl-tRNA(Asn)/glutamyl-tRNA(Gln) amidotransferase subunit A: gatA (FG051_02790); aspartyl-tRNA(Asn)/glutamyl-tRNA(Gln) amidotransferase subunit B: gatB (FG051_02795); aspartyl-tRNA(Asn)/glutamyl-tRNA(Gln) amidotransferase subunit C: gatC (FG051_02785).
* L-Glutamate => L-Glutamyl-tRNA(Gln). ATP + L-Glutamate + tRNA(Gln) <=> AMP + Diphosphate + L-Glutamyl-tRNA(Gln) (R03651, EC 6.1.1.24). Catalysed by nondiscriminating glutamyl-tRNA synthetase: FG051_09610.
* Glutaminyl-tRNA => L-Glutamyl-tRNA(Gln). Glutaminyl-tRNA + L-Glutamate + Orthophosphate + ADP <=> L-Glutamyl-tRNA(Gln) + L-Glutamine + ATP + H2O (R03905, EC 6.3.5.7). Catalysed by aspartyl-tRNA(Asn)/glutamyl-tRNA(Gln) amidotransferase subunit A: gatA; aspartyl-tRNA(Asn)/glutamyl-tRNA(Gln) amidotransferase subunit B: gatB; aspartyl-tRNA(Asn)/glutamyl-tRNA(Gln) amidotransferase subunit C: gatC.
* L-Glutamate => L-Glutamyl-tRNA(Glu). tRNA(Glu) + L-Glutamate + ATP <=> L-Glutamyl-tRNA(Glu) + Diphosphate + AMP (R05578, EC 6.1.1.24). Catalysed by nondiscriminating glutamyl-tRNA synthetase: FG051_09610.

[Other genes on the map]
* FG051_01090: tRNA-Ala [K14218]
* FG051_03960: tRNA-Ala [K14218]
* FG051_02840: tRNA-Arg [K14219]
* FG051_03845: tRNA-Arg [K14219]
* FG051_03985: tRNA-Arg [K14219]
* FG051_04795: tRNA-Arg [K14219]
* FG051_04800: tRNA-Arg [K14219]
* FG051_09050: tRNA-Arg [K14219]
* FG051_02230: tRNA-Asn [K14220]
* FG051_03975: tRNA-Asn [K14220]
* FG051_08990: tRNA-Asp [K14221]
* FG051_09025: tRNA-Asp [K14221]
* FG051_08960: tRNA-Cys [K14222]
* FG051_02610: tRNA-Gln [K14223]
* FG051_08105: tRNA-Gln [K14223]
* FG051_08965: tRNA-Gln [K14223]
* FG051_04060: tRNA-Glu [K14224]
* FG051_07800: tRNA-Glu [K14224]
* FG051_09005: tRNA-Glu [K14224]
* FG051_04420: tRNA-Gly [K14225]
* FG051_09020: tRNA-Gly [K14225]
* FG051_09060: tRNA-Gly [K14225]
* FG051_10215: tRNA-Gly [K14225]
* FG051_08970: tRNA-His [K14226]
* FG051_01085: tRNA-Ile [K14227]
* FG051_03955: tRNA-Ile [K14227]
* FG051_09015: tRNA-Ile [K14227]
* FG051_02675: tRNA-Leu [K14228]
* FG051_04110: tRNA-Leu [K14228]
* FG051_08955: tRNA-Leu [K14228]
* FG051_09055: tRNA-Leu [K14228]
* FG051_09070: tRNA-Leu [K14228]
* FG051_10225: tRNA-Leu [K14228]
* FG051_09075: tRNA-Lys [K14229]
* FG051_11735: tRNA-Lys [K14229]
* FG051_08995: tRNA-Met [K14230]
* FG051_09030: tRNA-Met [K14230]
* FG051_09035: tRNA-Met [K14230]
* FG051_09040: tRNA-Met [K14230]
* FG051_08985: tRNA-Phe [K14231]
* FG051_09045: tRNA-Pro [K14232]
* FG051_03980: tRNA-Ser [K14233]
* FG051_05300: tRNA-Ser [K14233]
* FG051_09000: tRNA-Ser [K14233]
* FG051_09010: tRNA-Ser [K14233]
* FG051_02235: tRNA-Thr [K14234]
* FG051_09065: tRNA-Thr [K14234]
* FG051_10220: tRNA-Thr [K14234]
* FG051_10550: tRNA-Thr [K14234]
* FG051_08975: tRNA-Trp [K14235]
* FG051_02605: tRNA-Tyr [K14236]
* FG051_08980: tRNA-Tyr [K14236]
* FG051_04065: tRNA-Val [K14237]
* FG051_09080: tRNA-Val [K14237]
* FG051_10230: tRNA-Val [K14237]
